MapMan bin: Carbohydrate metabolism > starch metabolism > degradation > hydrolysis and phosphorolysis
Species: Triticum dicoccoides
Database: MapMan bin assignment (PLAZA 5.0)
Identifier: 3.2.3.3
Parent bin: Carbohydrate metabolism > starch metabolism > degradation
Child terms with annotated genes: Carbohydrate metabolism > starch metabolism > degradation > hydrolysis and phosphorolysis > amylase activities (32); Carbohydrate metabolism > starch metabolism > degradation > hydrolysis and phosphorolysis > starch-debranching activities (4); Carbohydrate metabolism > starch metabolism > degradation > hydrolysis and phosphorolysis > plastidial glucanotransferase (DPE1) (2); Carbohydrate metabolism > starch metabolism > degradation > hydrolysis and phosphorolysis > plastidial alpha-glucan phosphorylase (1)

Carbohydrate metabolism > starch metabolism > degradation > hydrolysis and phosphorolysis > amylase activities (32):
- LOC119301824 (alpha-amylase isozyme 3A-like)
- TRIDC4AG046860
- LOC119291552 (alpha-amylase isozyme 3D-like)
- LOC119320490 (beta-amylase 1, chloroplastic-like)
- LOC119363408 (beta-amylase Tri a 17)
- LOC119312413 (alpha-amylase AMY3-like)
- TRIDC6BG058390
- LOC119276538 (alpha-amylase 3, chloroplastic-like)
- LOC119292352 (beta-amylase-like)
- LOC119304112 (beta-amylase 2, chloroplastic-like)
- LOC119317971 (alpha-amylase type B isozyme)
- TRIDC7BG046090
- LOC119318097 (alpha-amylase type B isozyme-like)
- TRIDC6BG055970
- TRIDC6BG055940
- LOC119318098 (alpha-amylase type B isozyme-like)
- TRIDC2BG032310
- LOC119325075 (alpha-amylase type B isozyme-like)
- LOC119310081 (alpha-amylase isozyme 3A)
- TRIDC4BG000600
- LOC119303729 (alpha-amylase AMY3)
- LOC119355036 (probable alpha-amylase 2)
- LOC119337973 (alpha-amylase type A isozyme)
- LOC119312409 (alpha-amylase AMY3-like)
- TRIDC7BG046100
- LOC119268645 (alpha-amylase 3, chloroplastic-like)
- LOC119304393 (beta-amylase)
- TRIDC2AG028570
- LOC119268343 (beta-amylase 1, chloroplastic-like)
- LOC119364163 (probable alpha-amylase 2)
- TRIDC2AG028590
- TRIDC6BG058410

Carbohydrate metabolism > starch metabolism > degradation > hydrolysis and phosphorolysis > starch-debranching activities (4):
- LOC119330223 (pullulanase 1, chloroplastic-like)
- LOC119338297 (pullulanase 1, chloroplastic-like)
- TRIDC5AG038900
- TRIDC5BG041060

Carbohydrate metabolism > starch metabolism > degradation > hydrolysis and phosphorolysis > plastidial glucanotransferase (DPE1) (2):
TRIDC2AG019950, TRIDC2BG023970

Carbohydrate metabolism > starch metabolism > degradation > hydrolysis and phosphorolysis > plastidial alpha-glucan phosphorylase (1):
- LOC119311876 (alpha-1,4 glucan phosphorylase L isozyme, chloroplastic/amyloplastic-like)
